# Protein export - Telluria mixta
KEGG pathway tmj03060
Organism: Telluria mixta (Prokaryotes > Bacteria > Betaproteobacteria > Telluria)
Genes are placed on KEGG's reference pathway by orthology. The organism may not use every step.
Class: Genetic Information Processing > Folding, sorting and degradation

Genes:
* secY (P0M04_07050): preprotein translocase subunit SecY [K03076]
* secE (P0M04_07565): preprotein translocase subunit SecE [K03073]
* secG (P0M04_18110): preprotein translocase subunit SecG [K03075]
* secD (P0M04_10900): protein translocase subunit SecD [K03072]
* secF (P0M04_10905): protein translocase subunit SecF [K03074]
* yajC (P0M04_10895): preprotein translocase subunit YajC [K03210]
* yidC (P0M04_10435): membrane protein insertase YidC [K03217]
* secB (P0M04_07960): protein-export chaperone SecB [K03071]
* ffh (P0M04_12705): signal recognition particle protein [K03106; EC 3.6.5.4]
* ffs (P0M04_32430): signal recognition particle sRNA small type [K01983]
* ftsY (P0M04_03500): signal recognition particle-docking protein FtsY [K03110]
* tatA (P0M04_09915): Sec-independent protein translocase subunit TatA [K03116]
* tatB (P0M04_09920): Sec-independent protein translocase protein TatB [K03117]
* tatC (P0M04_09925): twin-arginine translocase subunit TatC [K03118]
* lepB (P0M04_19220): signal peptidase I [K03100; EC 3.4.21.89]
* lepB (P0M04_21890): signal peptidase I [K03100; EC 3.4.21.89]
* lspA (P0M04_14875): signal peptidase II [K03101; EC 3.4.23.36]
* lspA (P0M04_24070): signal peptidase II [K03101; EC 3.4.23.36]
